# Oxidative phosphorylation - Methylotuvimicrobium buryatense
KEGG pathway mbur00190
Organism: Methylotuvimicrobium buryatense (Prokaryotes > Bacteria > other Gammaproteobacteria > Methylotuvimicrobium)
The steps and any description are KEGG's general ones. This genome's genes are matched to them by orthology.
Class: Metabolism > Energy metabolism

[Reactions]
* Succinate + Quinone => Fumarate + Hydroquinone. Quinone + Succinate <=> Hydroquinone + Fumarate (R02164, EC 1.3.5.1). Catalysed by succinate dehydrogenase flavoprotein subunit: EQU24_06975; succinate dehydrogenase iron-sulfur subunit: EQU24_06980; succinate dehydrogenase cytochrome b subunit: sdhC (EQU24_06965); succinate dehydrogenase membrane anchor subunit: sdhD (EQU24_06970).

[Other genes on the map]
* EQU24_02385: pyridine nucleotide-disulfide oxidoreductase [K03885; EC 1.6.5.9]
* EQU24_09045: NAD(P)/FAD-dependent oxidoreductase [K03885; EC 1.6.5.9]
* petA (EQU24_03115): ubiquinol-cytochrome c reductase iron-sulfur subunit [K00411; EC 7.1.1.8]
* EQU24_03110: cytochrome bc complex cytochrome b subunit [K00412]
* EQU24_03105: cytochrome c1 [K00413]
* EQU24_15840: protoheme IX farnesyltransferase [K02257; EC 2.5.1.141]
* EQU24_14115: cytochrome c oxidase subunit 3 [K02276; EC 7.1.1.9]
* EQU24_09075: b(o/a)3-type cytochrome-c oxidase subunit 1 [K02274; EC 7.1.1.9]
* ctaD (EQU24_14130): cytochrome c oxidase subunit I [K02274; EC 7.1.1.9]
* ctaD (EQU24_08260): cytochrome c oxidase subunit I [K15408; EC 7.1.1.9]
* coxB (EQU24_08255): cytochrome c oxidase subunit II [K02275; EC 7.1.1.9]
* EQU24_09070: cytochrome C oxidase subunit II [K02275; EC 7.1.1.9]
* coxB (EQU24_14135): cytochrome c oxidase subunit II [K02275; EC 7.1.1.9]
* EQU24_14120: cytochrome c oxidase assembly protein [K02258]
* EQU24_10805: heme A synthase [K02259; EC 1.17.99.9]
* cydX (EQU24_01760): cytochrome bd-I oxidase subunit CydX [K00424; EC 7.1.1.7]
* EQU24_02250: F0F1 ATP synthase subunit alpha [K02111; EC 7.1.2.2, 7.2.2.1]
* EQU24_20425: alternate F1F0 ATPase, F1 subunit alpha [K02111; EC 7.1.2.2, 7.2.2.1]
* atpD (EQU24_02260): F0F1 ATP synthase subunit beta [K02112; EC 7.1.2.2, 7.2.2.1]
* EQU24_20385: F0F1 ATP synthase subunit beta [K02112; EC 7.1.2.2, 7.2.2.1]
* atpG (EQU24_02255): F0F1 ATP synthase subunit gamma [K02115]
* EQU24_20430: F0F1 ATP synthase subunit gamma [K02115]
* EQU24_02245: F0F1 ATP synthase subunit delta [K02113]
* EQU24_02265: F0F1 ATP synthase subunit epsilon [K02114]
* EQU24_20390: F0F1 ATP synthase subunit epsilon [K02114]
* atpB (EQU24_02230): F0F1 ATP synthase subunit A [K02108]
* EQU24_20405: F0F1 ATP synthase subunit A [K02108]
* EQU24_02240: F0F1 ATP synthase subunit B [K02109]
* EQU24_20420: F0F1 ATP synthase subunit B [K02109]
* atpE (EQU24_02235): F0F1 ATP synthase subunit C [K02110]
* EQU24_20415: F0F1 ATP synthase subunit C [K02110]
* EQU24_09960: V-type ATP synthase subunit A [K02117; EC 7.1.2.2, 7.2.2.1]
* EQU24_09930: V-type ATP synthase subunit B [K02118]
* EQU24_09935: V-type ATP synthase subunit D [K02120]
* EQU24_09950: hypothetical protein [K02121]
* EQU24_09940: ATPase [K02123]
* EQU24_09945: ATP synthase subunit C [K02124]
* EQU24_01535: inorganic pyrophosphatase [K01507; EC 3.6.1.1]
* EQU24_16295: inorganic diphosphatase [K01507; EC 3.6.1.1]
* ppk1 (EQU24_07670): polyphosphate kinase 1 [K00937; EC 2.7.4.1]
* ppk1 (EQU24_12285): polyphosphate kinase 1 [K00937; EC 2.7.4.1]

[Modules complete in this genome]
* Succinate dehydrogenase, prokaryotes (M00149)
* Cytochrome bc1 complex respiratory unit (M00151)
* Cytochrome c oxidase, prokaryotes (M00155)
* F-type ATPase, prokaryotes and chloroplasts (M00157)
